A KEGG organism pathway
Organism: Hyphomicrobium sp. MC1 (Prokaryotes > Bacteria > Alphaproteobacteria > Hyphomicrobium)
The steps and any description are KEGG's general ones. This genome's genes are matched to them by orthology.

Reactions
* L-Aspartate => 4-Phospho-L-aspartate. ATP + L-Aspartate <=> ADP + 4-Phospho-L-aspartate (R00480, EC 2.7.2.4). Catalysed by aspartate kinase: ask (HYPMC_4903).
* Sulfate => Adenylyl sulfate. ATP + Sulfate <=> Diphosphate + Adenylyl sulfate (R00529, EC 2.7.7.4). Catalysed by sulfate adenylyltransferase subunit 1: cysN (HYPMC_1642); sulfate adenylyltransferase subunit 2: cysD (HYPMC_1643).
* Pyruvate + L-Aspartate 4-semialdehyde => (2S,4S)-4-Hydroxy-2,3,4,5-tetrahydrodipicolinate. L-Aspartate 4-semialdehyde + Pyruvate <=> (2S,4S)-4-Hydroxy-2,3,4,5-tetrahydrodipicolinate + H2O (R10147, EC 4.3.3.7). Catalysed by 4-hydroxy-tetrahydrodipicolinate synthase: HYPMC_0160, HYPMC_0235, dapA (HYPMC_1166), HYPMC_3383.
* (2S,4S)-4-Hydroxy-2,3,4,5-tetrahydrodipicolinate => 2,3,4,5-Tetrahydrodipicolinate. 2,3,4,5-Tetrahydrodipicolinate + NAD+ + H2O <=> (2S,4S)-4-Hydroxy-2,3,4,5-tetrahydrodipicolinate + NADH + H+ (R04198, EC 1.17.1.8). Catalysed by 4-hydroxy-tetrahydrodipicolinate reductase: dapB (HYPMC_4636).
* (2S,4S)-4-Hydroxy-2,3,4,5-tetrahydrodipicolinate => 2,3,4,5-Tetrahydrodipicolinate. 2,3,4,5-Tetrahydrodipicolinate + NADP+ + H2O <=> (2S,4S)-4-Hydroxy-2,3,4,5-tetrahydrodipicolinate + NADPH + H+ (R04199, EC 1.17.1.8). Catalysed by 4-hydroxy-tetrahydrodipicolinate reductase: dapB.

Other genes on the map
* asdB (HYPMC_4629): aspartate-semialdehyde dehydrogenase [K00133; EC 1.2.1.11]

The pathway described above: Monobactam biosynthesis - Hyphomicrobium sp. MC1
KEGG pathway hmc00261
Class: Metabolism > Biosynthesis of other secondary metabolites
